folate transformations II

Organism: Capsella grandiflora
Source: CgrandifloraCyc enzyme list, placed on PMN pathways by enzyme name (computationally predicted pathway/genome database)

Identifier: PWY-3841
Pathway class: Folate Transformations
Evidence in the reference record: computational

Summary (from the reference record of this pathway):
General information: The formation of the formyl and methyl derivatives of tetrahydrofolate (vitamin B9) (tetrahydrofolate biosynthesis II) directly involved in or representing sidesteps of the biosynthesis of this vital cofactors [PMID 9190084] [PMID 10785666] is displayed in this pathway. Folates are involved in a wide range of key metabolic functions in plants [PMID 11960743] [PMID 12644692] mediating fluxes through C1-pathways with a high demand for methylated compounds such as secondary metabolites [PMID 11337394]. Plants prefer the polyglutamylated forms of folates (compare folate polyglutamylation, folate polyglutamylation II) since the turnover rate of those compounds is markedly increased [PMID 9190084] and meets the high demands for folates as observed in plants [PMID 11960743]. In addition the conjugated forms of folate facilitate the retention of the vitamin within the cell and its subcellular compartments [PMID 1916088]. The plant enzymes involved in this pathway, although essentially catalyzing the same steps, have been found to differ in many regards from their bacterial counterparts [PMID 9190084] [PMID 14745019] [PMID 15500462]. Special information: Folates are tripartite molecules and are made up of pterin, p-aminobenzoate (pPABA) and glutamate moieties. The one-carbon units are either attached to the N-5 of the pterin moietie, to the N-10 of the pPAPA moiety or are brigded in between those two (e.g. 5,10-methenyl or methylene-THF). The different forms of folates are jointly connected and easily convertible into each other through a tight network of reactions (folate transformations I). Most of the enzymes have been identified in plants but some of them such as the formyltetrahydrofolate deformylase, presumably involved in the mutual conversion of tetrahydrofolate and its 10-formyl derivative remain to be demonstrated. Among the many folates (6S)-5-formyl-tetrahydrofolate mono-L-glutamate is the most enigmatic compound involved in the folate biosynthesis. (6S)-5-formyl-tetrahydrofolate mono-L-glutamate is the only folate derivative that does not serve as a cofactor in the C1-metabolism, but it is the most frequent and stable form of folates found in plants [PMID 8480361]. Moreover, (6S)-5-formyl-tetrahydrofolate mono-L-glutamate is known to inhibit most of the folate dependent enzymes at physiological concentrations. The biological role of this compound is still poorly understood but it has been discussed as factor involved in the regulation of essential biosynthetic steps such as the formation of serine during photorespiration [PMID 15888445] [PMID 12207015]. The complete set of folate enzymes is only present in mitochondria. However, the recent discovery that folylpolyglutamate synthases are present in cytosol, mitochondria and plastids with each of them encoded by a different gene in Arabidopsis thaliana [PMID 11752472] points to the fact that at least parts of the pathway can be carried out independently in those compartments. Interestingly, the enzyme hydrolyzing the polyglutamylated folates (γ-glutamyl hydrolase) has been found to be an extracellular enzyme in plants [PMID 8912628]. Consequently, the transport and exact conversion of folates and their derivatives within the different cell compartments and their regulation pattern remains to be clarified before successfully attempting the endeavor to genetically engineer this pathway.

Reactions in order:
1. L-serine + a tetrahydrofolate <=> glycine + a 5,10-methylenetetrahydrofolate + H2O (EC 2.1.2.1; GLYOHMETRANS-RXN)
   enzyme: 5,10-methylenetetrahydrofolate:glycine hydroxymethyltransferase, encoded by Cagra.6999s0001, Cagra.5414s0060, Cagra.2471s0040, Cagra.13370s0001, Cagra.3568s0005, Cagra.3339s0001, Cagra.1707s0017
   follows step 3, 6
2. a 5,10-methylenetetrahydrofolate + dUMP => dTMP + a 7,8-dihydrofolate (EC 2.1.1.45; THYMIDYLATESYN-RXN)
   enzyme: thymidylate synthase, encoded by Cagra.2350s0006, Cagra.0808s0008, Cagra.7793s0004
   follows step 4
3. a 7,8-dihydrofolate + NADPH + H+ => a tetrahydrofolate + NADP+ (EC 1.5.1.3; DIHYDROFOLATEREDUCT-RXN)
   enzyme: dihydrofolate reductase, encoded by Cagra.2350s0006, Cagra.0808s0008, Cagra.1226s0105, Cagra.7793s0004
4. glycine + a tetrahydrofolate + NAD+ => a 5,10-methylenetetrahydrofolate + ammonium + CO2 + NADH (EC 1.4.1.27; GCVMULTI-RXN)
   enzyme: gcv system, encoded by Cagra.0263s0010, Cagra.0993s0021
   follows step 6
5. a 5,10-methylenetetrahydrofolate + H+ + NADH => a 5-methyltetrahydrofolate + NAD+ (EC 1.5.1.20; 1.5.1.20-RXN)
   enzyme: 5,10-methylenetetrahydrofolate reductase, encoded by Cagra.1517s0045, Cagra.3527s0051
   follows step 1
6. L-homocysteine + a 5-methyltetrahydrofolate => L-methionine + a tetrahydrofolate (EC 2.1.1.13; HOMOCYSMETB12-RXN)
   enzyme: methionine synthase, encoded by Cagra.10304s0012
7. a tetrahydrofolate + ATP + formate <=> an N10-formyltetrahydrofolate + ADP + phosphate (EC 6.3.4.3; FORMATETHFLIG-RXN)
   enzyme: formate:tetrahydropteroylpolyglutamate ligase, encoded by Cagra.7055s0013
8. a 5,10-methylenetetrahydrofolate + NADP+ <=> a 5,10-methenyltetrahydrofolate + NADPH (EC 1.5.1.5; METHYLENETHFDEHYDROG-NADP-RXN)
   enzyme: methylenetetrahydrofolate dehydrogenase, encoded by Cagra.6594s0001, Cagra.6594s0002, Cagra.2692s0024, Cagra.4456s0001, Cagra.0430s0059
   follows step 1, 4
9. a (6S)-5-formyltetrahydrofolate + ATP => a 5,10-methenyltetrahydrofolate + ADP + phosphate (EC 6.3.3.2; 5-FORMYL-THF-CYCLO-LIGASE-RXN)
   enzyme: 5-formyltetrahydrofolate cyclo-ligase, encoded by Cagra.1535s0003, Cagra.20132s0011
   follows step 10
10. a 5,10-methenyltetrahydrofolate + H2O => a (6S)-5-formyltetrahydrofolate + H+ (RXN-6321)
   no enzyme is linked to this step in the database
   follows step 8
11. a 5,10-methenyltetrahydrofolate + H2O <=> an N10-formyltetrahydrofolate + H+ (EC 3.5.4.9; METHENYLTHFCYCLOHYDRO-RXN)
   enzyme: methenyltetrahydrofolate cyclohydrolase, encoded by Cagra.6594s0001, Cagra.6594s0002, Cagra.2692s0024, Cagra.4456s0001, Cagra.0430s0059
   follows step 9, 8

Genes (24): Cagra.6999s0001, Cagra.5414s0060, Cagra.2471s0040, Cagra.13370s0001, Cagra.3568s0005, Cagra.3339s0001, Cagra.1707s0017, Cagra.2350s0006, Cagra.0808s0008, Cagra.7793s0004, Cagra.1226s0105, Cagra.0263s0010, Cagra.0993s0021, Cagra.1517s0045, Cagra.3527s0051, Cagra.10304s0012, Cagra.7055s0013, Cagra.6594s0001, Cagra.6594s0002, Cagra.2692s0024, Cagra.4456s0001, Cagra.0430s0059, Cagra.1535s0003, Cagra.20132s0011
